A KEGG organism pathway
Organism: Renibacterium salmoninarum (Prokaryotes > Bacteria > Actinomycetota > Renibacterium)
Derived from the reference map by orthology, which does not show that the pathway is active here.

Genes
RSal33209_2974: transcription-repair coupling factor [K03723; EC 5.6.2.4]
RSal33209_2279: excinuclease ABC, A subunit [K03701]
RSal33209_2293: excinuclease ABC, B subunit [K03702]
RSal33209_2276: excinuclease ABC subunit C [K03703]
RSal33209_0349: DNA helicase II [K03657; EC 5.6.2.4]
RSal33209_1238: superfamily I DNA and RNA helicase [K03657; EC 5.6.2.4]
RSal33209_1235: ATP-dependent DNA helicase [K03657; EC 5.6.2.4]
RSal33209_2302: DNA polymerase I [K02335; EC 2.7.7.7]
RSal33209_2942: NAD-dependent DNA ligase [K01972; EC 6.5.1.2]
RSal33209_0488: DNA/RNA helicase (DEAD/DEAH box family) [K10843; EC 5.6.2.4]

The pathway described above: Nucleotide excision repair - Renibacterium salmoninarum
KEGG pathway rsa03420
Class: Genetic Information Processing > Replication and repair
